Phosphatidylglycerol biosynthesis in Lasius niger

Class: Phospholipid metabolism. Proteins placed by automatic annotation (unreviewed entries).

Sub-pathway: phosphatidylglycerol from CDP-diacylglycerol
Step 1 of 2: CDP-diacylglycerol--glycerol-3-phosphate 1-phosphatidyltransferase (EC 2.7.8.5). Genes: RF55_17888 (A0A0J7K215), RF55_15947 (A0A0J7K569)
  a CDP-1,2-diacyl-sn-glycerol + sn-glycerol 3-phosphate = a 1,2-diacyl-sn-glycero-3-phospho-(1'-sn-glycero-3'-phosphate) + CMP + H(+) [RHEA:12593]
